# Nck2
Organism: Mus musculus (translated from human by orthology)
Identifier: O55033
Protein name: Cytoplasmic protein NCK2

Regulation collected from pathway and interaction resources:
1. Egfr (Epidermal growth factor receptor) activates Nck2 [CancerCellMap, HINT, HPRD, Lit-BM-17, NetPath, PhosphoPoint, SIGNOR, SPIKE, SignaLink3, Wang; PMID 9843575, 22973453, 24658140, 25402006, 9737977, 1333047, 10026169, 1333046, 16713569, 23331499]
2. Pak1 activates Nck2 [Adhesome, HINT, HPRD, HuRI, IntAct, NetPath, PhosphoPoint, SPIKE, Wang; PMID 10026169, 10592173, 11557983, 26186194, 33961781, 35271311, 25416956, 31515488, 32296183, 16713569]
3. Pdgfrb (Platelet-derived growth factor receptor beta) activates Nck2 [BioGRID, ELM, HINT, HPRD, Lit-BM-17, PhosphoPoint, SIGNOR, SPIKE, SignaLink3, Wang; PMID 11027258, 16636066, 9737977, 10026169, 16713569, 23331499]
4. Efnb1 (Ephrin-B1) activates Nck2 [ELM, HPRD, KEGG, SPIKE; PMID 16636066, 11557983, 16713569]
5. Ntrk2 (BDNF/NT-3 growth factors receptor) activates Nck2 [HPRD, Lit-BM-17, PhosphoPoint, SIGNOR, SPIKE, SignaLink3; PMID 12074588, 16713569, 23331499]
6. Pkn2 (Serine/threonine-protein kinase N2) acts on Nck2 [CancerCellMap, Cui2007, HPRD, Lit-BM-17, NetPath, PhosphoPoint, SPIKE, Wang; PMID 10026169, 16752908, 16713569]
7. Ptk2 (Focal adhesion kinase 1) activates Nck2 [Adhesome, HPRD, PhosphoPoint, SPIKE, Wang; PMID 10592173, 11950595, 16713569]
8. Erbb2 (Receptor tyrosine-protein kinase erbB-2) acts on Nck2 [DOMINO, HINT, PhosphoPoint, SPIKE; PMID 16273093, 22973453]
9. Erbb3 (Receptor tyrosine-protein kinase erbB-3) acts on Nck2 [DOMINO, HINT, PhosphoPoint, SPIKE; PMID 16273093, 22973453]
10. Erbb4 (Receptor tyrosine-protein kinase erbB-4) acts on Nck2 [DOMINO, HINT, PhosphoPoint, SPIKE; PMID 16729043, 22973453]
11. Ilk (Scaffold protein ILK) acts on Nck2 [Adhesome, PhosphoPoint, SPIKE; PMID 10022929, 16713569]
12. Axl (Tyrosine-protein kinase receptor UFO) acts on Nck2 [HPRD, InnateDB, PhosphoPoint; PMID 12470648]
13. Bcr (Breakpoint cluster region protein) acts on Nck2 [PhosphoPoint, SPIKE; PMID 16713569]
14. Ddr1 (Epithelial discoidin domain-containing receptor 1) acts on Nck2 [DOMINO, HPRD, Lit-BM-17, PhosphoPoint, SPIKE; PMID 16337946]
15. Fgfr1 (Fibroblast growth factor receptor 1) acts on Nck2 [HPRD, PhosphoPoint; PMID 15117958]
16. Signalling regulators without a cited paper, each activates Nck2: Cttn [KEGG-MEDICUS]; Fyn, Pdgfb, Pdgfd, Src, Yes1 [Wang]
17. Signalling regulators without a cited paper, each inhibits Nck2: Rac2 [Wang]
18. Ar (Androgen receptor) regulates transcription of Nck2 [HTRIdb; PMID 20610535]
19. Foxp3 (Forkhead box protein P3) regulates transcription of Nck2 [HTRIdb; PMID 20554955]
20. Binding partners, no direction known: Abi1 [Adhesome, HPRD, SPIKE, Wang; PMID 11557983, 26186194, 16713569]; Abi3 [HuRI, IntAct, Wang; PMID 25416956, 32296183]; Atn1 [HPRD, SPIKE; PMID 16713569]; Axin1 [HPRD, SPIKE; PMID 11557983, 16713569]; Bcar1 [Adhesome, HuRI, Wang; PMID 20637038]; Bcl11a [HuRI, IntAct; PMID 25416956, 32296183]; Cblb [HINT, HPRD, IntAct, SPIKE; PMID 26871637, 33961781, 16189514, 25416956, 16713569]; Cd3e [ELM, HINT, HPRD, HuRI, IntAct, LMPID, Lit-BM-17, SPIKE; PMID 17617578, 18644376, 12110186, 32296183, 16713569]; Cpsf6 [HPRD, HuRI, SPIKE; PMID 16189514, 16713569]; Cpsf7 [HPRD, HuRI, IntAct, SPIKE; PMID 16189514, 25416956, 16713569]; Dlgap4 [HuRI, IntAct; PMID 32296183]; Dnm2 [Adhesome, Wang; PMID 10206341]; Dok1 [HINT, HPRD, SPIKE; PMID 33961781, 9737977, 16713569]; Eef1g [HPRD, SPIKE; PMID 16169070, 16713569]; Efnb2 [ELM, HINT, HPRD, IntAct, Lit-BM-17, SPIKE; PMID 15764601, 12206665, 12606549, 16713569]; Etl4 [HPRD, SPIKE; PMID 16189514, 16713569]; Fam53c [HuRI, IntAct; PMID 25416956, 32296183]; Faslg [HINT, HuRI, IntAct; PMID 19807924, 32296183]; Fxr2 [HPRD, SPIKE; PMID 16189514, 16713569]; Fyb1 [HINT, IntAct, Lit-BM-17; PMID 22074159, 25814554]; Gab2 [Cui2007, Wang]; Git2 [Adhesome, Wang; PMID 26186194]; Hnrnpk [HINT, HPRD, SPIKE; PMID 11557983, 16189514, 16713569]; Irs1 [Adhesome, Wang; PMID 9843575]; Lcp2 [HINT, HuRI, IntAct, Wang; PMID 26871637, 25416956, 32296183]; Lims1 [Adhesome, HINT, HPRD, IntAct, Lit-BM-17, SPIKE, Wang; PMID 10022929, 12794636, 15721255, 9843575, 10574708, 16713569]; Lrriq3 [HINT, IntAct; PMID 26871637, 25416956]; Lzts2 [HINT, IntAct; PMID 26871637, 25416956]; Nckipsd [HINT, HPRD, HuRI, IntAct, SPIKE; PMID 33961781, 16189514, 16713569]; Nhsl2 [HuRI, IntAct; PMID 32296183]
21. Binding partners, no direction known: Nphs1 [HPRD, SPIKE; PMID 16525419, 17145710]; Pik3ap1 [HINT, HuRI; PMID 33961781]; Rassf7 [HINT, IntAct; PMID 33961781, 25416956, 31515488]; Rhou [Adhesome, HINT, IntAct, Lit-BM-17; PMID 15350535, 16752908, 18086875]; Sf3b4 [HPRD, HuRI, IntAct, SPIKE; PMID 16189514, 25416956, 32296183, 16713569]; Snx6 [Cui2007, Wang]; Sorbs1 [Adhesome, Wang; PMID 11557983]; Sos1 [Adhesome, CancerCellMap, Cui2007, HPRD, NetPath, SPIKE, Wang; PMID 10026169, 16713569]; Trim27 [HuRI, IntAct; PMID 25416956, 32296183]; Trim41 [HuRI, IntAct; PMID 25416956, 32296183]; Trip6 [Adhesome, HPRD, HuRI, IntAct, SPIKE; PMID 16189514, 25416956, 31515488, 32296183, 16713569]; Vps37b [HuRI, IntAct; PMID 25416956, 32296183]; Wasf1 [HINT, HuRI, IntAct; PMID 33961781, 32296183]; Wasl [HINT, IntAct, Wang; PMID 26871637, 33961781, 25416956]; Wbp11 [HPRD, SPIKE; PMID 16189514, 16713569]; Wipf1 [HINT, HuRI; PMID 33961781]